MapMan bin: Solute transport > carrier-mediated transport > MFS superfamily > organic phosphate/glycerol-3-phosphate permease (G3P)
Species: Medicago truncatula
Database: MapMan bin assignment (PLAZA 5.0)
Identifier: 24.2.2.8
Parent bin: Solute transport > carrier-mediated transport > MFS superfamily

Genes assigned to this bin (3):
- Medtr0004s0650
- Medtr2g460810
- Medtr4g099450
